L-phenylalanine degradation in Micromonospora echinofusca

Class: Amino-acid degradation. Proteins placed by automatic annotation (unreviewed entries).

Other members. Genes: GA0070610_6095 (A0A1C5GIV1)
